Organism: Natronococcus amylolyticus DSM 10524. Proteins placed by automatic annotation (unreviewed entries).

Member: 7-carboxy-7-deazaguanine synthase (EC 4.3.99.3). Genes: queE (C491_02570, L9XHK2)
  6-carboxy-5,6,7,8-tetrahydropterin + H(+) = 7-carboxy-7-carbaguanine + NH4(+) [RHEA:27974]
Member: 7-cyano-7-deazaguanine synthase (EC 6.3.4.20). Genes: queC (C491_02575, L9XEK5)
  7-carboxy-7-carbaguanine + NH4(+) + 2 ATP = 7-cyano-7-carbaguanine + 2 AMP + 2 diphosphate + 2 H(+) [RHEA:27982]

Pathway: 7-cyano-7-deazaguanine biosynthesis (purine metabolism) in Natronococcus amylolyticus DSM 10524.
